MapMan bin: Protein modification > phosphorylation > protein serine/threonine phosphatase superfamily > PPP Fe-Zn-dependent phosphatase families > Shewanella-like phosphatase (SLP)
Species: Amborella trichopoda
Database: MapMan bin assignment (PLAZA 5.0)
Identifier: 18.4.25.1.8
Parent bin: Protein modification > phosphorylation > protein serine/threonine phosphatase superfamily > PPP Fe-Zn-dependent phosphatase families

Genes assigned to this bin (2):
- ATR0743G194
- ATR0594G062
